Sulfur relay system - Allocoleopsis franciscana
KEGG pathway mic04122
Organism: Allocoleopsis franciscana (Prokaryotes > Bacteria > Cyanobacteriota > Allocoleopsis)
Projected from a reference pathway through KEGG orthologs, so not all of it need apply to this organism.
Class: Genetic Information Processing > Folding, sorting and degradation

## Interactions and regulation (reference wiring, genes placed by orthology)
- Key: -> activation, -| inhibition, => induced expression, =| repressed expression, --- binding, -+- dissociation, ..> indirect effect, -/- lost interaction, ... state change.
- Mic7113_1294 [iscS]/Mic7113_3577 [iscS]/Mic7113_6214 [iscS] -> Mic7113_5105 [TST]
- Mic7113_5326 [moaD]/Mic7113_5323 [moaD] --- Mic7113_0033 [moeZR]
- Mic7113_5326 [moaD]/Mic7113_5323 [moaD] -> Mic7113_0259 [MOCS2B]
- Mic7113_1294 [iscS]/Mic7113_3577 [iscS]/Mic7113_6214 [iscS] -> Mic7113_0033 [moeZR]

## Genes
- Mic7113_1294: cysteine desulfurase NifS [K04487; EC 2.8.1.7]
- Mic7113_3577: cysteine desulfurase family protein [K04487; EC 2.8.1.7]
- Mic7113_6214: cysteine desulfurase family protein [K04487; EC 2.8.1.7]
- Mic7113_5105: rhodanese-related sulfurtransferase [K01011; EC 2.8.1.1, 2.8.1.2]
- Mic7113_3418: tRNA (5-methylaminomethyl-2-thiouridylate)-methyltransferase [K00566; EC 2.8.1.13]
- Mic7113_0259: molybdopterin converting factor, large subunit [K03635; EC 2.8.1.12]
- Mic7113_5122: molybdenum cofactor biosynthesis protein A [K03639; EC 4.1.99.22]
- Mic7113_5326: molybdopterin converting factor, small subunit [K03636]
- Mic7113_5323: molybdopterin converting factor, small subunit [K03636]
- Mic7113_0033: dinucleotide-utilizing enzyme possibly involved in molybdopterin or thiamin biosynthesis [K21147; EC 2.7.7.80, 2.7.7.-, 2.8.1.11, 2.8.1.-]
- Mic7113_1155: cyclic pyranopterin monophosphate synthase subunit MoaC [K03637; EC 4.6.1.17]
- Mic7113_0331: molybdenum cofactor synthesis domain protein [K03638; EC 2.7.7.75]
- Mic7113_1709: thiamine biosynthesis protein ThiS [K03154]
